IAA biosynthesis VI (via indole-3-acetamide)

Organism: Nelumbo nucifera
Source: Plant Reactome R-NNU-1119388; GO: obsolete indoleacetic acid biosynthetic process via tryptophan (GO:0009848)

Inferred computationally, by protein orthology, from the curated rice pathway; names of forms and residue numbers follow that pathway's proteins.

Parent pathway: Hormone signaling, transport, and metabolism

Steps:

(1) indole acetamide hydrolase/amidase
indole-3-acetamide + H2O → IAA + NH3
Compartment: cytosol
Enzyme or catalyst: Homologues of amidase family protein (LOC_OS04G02754.1), amidase activity (EC 3.5.1.4)
Where:
  IAA = indole-3-acetic acid
  Homologues of amidase family protein (LOC_OS04G02754.1) = any of NNU_06778-RA, NNU_13405-RA

Members (2): NNU_06778-RA, NNU_13405-RA